RNA biosynthesis > DNA-dependent RNA polymerase (Pol) complexes > Pol V catalytic components > subunit 1
Oropetium thomaeum, MapMan bin assignment (PLAZA 5.0)

Identifier: 15.1.5.1
Parent bin: RNA biosynthesis > DNA-dependent RNA polymerase (Pol) complexes > Pol V catalytic components

Genes assigned to this bin (2):
- Ot_Chr1_g14369
- Ot_Chr3_g10029
